Cellular respiration > oxidative phosphorylation > NADH dehydrogenase complex > non-core modules > component P1
Oryza sativa ssp. indica, MapMan bin assignment (PLAZA 5.0)

Identifier: 2.4.1.4.8
Parent bin: Cellular respiration > oxidative phosphorylation > NADH dehydrogenase complex > non-core modules

Genes assigned to this bin (1):
- OsR498G0306819300.01
